A KEGG organism pathway
Organism: Paenibacillus barcinonensis (Prokaryotes > Bacteria > Bacilli > Paenibacillus)
Derived from the reference map by orthology, which does not show that the pathway is active here.

Genes
- HUB98_05655: DHH family phosphoesterase [K07462; EC 3.1.-.-]
- recJ (HUB98_10670): single-stranded-DNA-specific exonuclease RecJ [K07462; EC 3.1.-.-]
- ssb (HUB98_03790): single-stranded DNA-binding protein [K03111]
- ssb (HUB98_16975): single-stranded DNA-binding protein [K03111]
- recF (HUB98_17105): DNA replication/repair protein RecF [K03629]
- recO (HUB98_08410): DNA repair protein RecO [K03584]
- recR (HUB98_17720): recombination protein RecR [K06187]
- recA (HUB98_28345): recombinase RecA [K03553]
- polA (HUB98_26665): DNA polymerase I [K02335; EC 2.7.7.7]
- ruvA (HUB98_10735): Holliday junction branch migration protein RuvA [K03550]
- ruvB (HUB98_10730): Holliday junction branch migration DNA helicase RuvB [K03551; EC 5.6.2.4]
- ruvC (HUB98_10740): crossover junction endodeoxyribonuclease RuvC [K01159; EC 3.1.21.10]
- recG (HUB98_07420): ATP-dependent DNA helicase RecG [K03655; EC 5.6.2.4]
- HUB98_04025: ATP-dependent RecD-like DNA helicase [K03581; EC 3.1.11.5]
- HUB98_06265: AAA family ATPase [K03581; EC 3.1.11.5]
- HUB98_05435: DNA polymerase III subunit alpha [K02337; EC 2.7.7.7]
- HUB98_28175: PolC-type DNA polymerase III [K03763; EC 2.7.7.7]
- dnaN (HUB98_10095): DNA polymerase III subunit beta [K02338; EC 2.7.7.7]
- dnaN (HUB98_17095): DNA polymerase III subunit beta [K02338; EC 2.7.7.7]
- dnaX (HUB98_17710): DNA polymerase III subunit gamma/tau [K02343; EC 2.7.7.7]
- holA (HUB98_08635): DNA polymerase III subunit delta [K02340; EC 2.7.7.7]
- holB (HUB98_17185): DNA polymerase III subunit delta' [K02341; EC 2.7.7.7]
- HUB98_27140: 3'-5' exoribonuclease [K02342; EC 2.7.7.7]
- HUB98_29110: 3'-5' exonuclease [K02342; EC 2.7.7.7]
- priA (HUB98_07500): primosomal protein N' [K04066; EC 5.6.2.4]

The pathway described above: Homologous recombination - Paenibacillus barcinonensis
KEGG pathway pbac03440
Class: Genetic Information Processing > Replication and repair

Homologous recombination (HR) is essential for the accurate repair of DNA double-strand breaks (DSBs), potentially lethal lesions. HR takes place in the late S-G2 phase of the cell cycle and involves the generation of a single-stranded region of DNA, followed by strand invasion, formation of a Holliday junction, DNA synthesis using the intact strand as a template, branch migration and resolution. It is investigated that RecA/Rad51 family proteins play a central role. The breast cancer susceptibility protein Brca2 and the RecQ helicase BLM (Bloom syndrome mutated) are tumor suppressors that maintain genome integrity, at least in part, through HR.
